Cellular respiration > tricarboxylic acid cycle > fumarase
Magnolia biondii, MapMan bin assignment (PLAZA 5.0)

Identifier: 2.3.7
Parent bin: Cellular respiration > tricarboxylic acid cycle

Genes assigned to this bin (1):
- MBI18_g04559_MAGBIO
